# Protein homeostasis > proteolysis > metallopeptidase activities > aminopeptidase activities > M18-class aspartyl aminopeptidase (DAP)

Organism: Petunia axillaris
Source: MapMan bin assignment (PLAZA 5.0)

Genes assigned to this bin (2):
- Peaxi162Scf00173g00520
- Peaxi162Scf00089g00422

Identifier: 19.4.5.6.4
Parent bin: Protein homeostasis > proteolysis > metallopeptidase activities > aminopeptidase activities
